Organism: Helicobacter apodemus. Proteins placed by automatic annotation (unreviewed entries).

Member: glycine hydroxymethyltransferase (EC 2.1.2.1). Genes: glyA (LS72_006180, A0A4U8UDE3)
  (6R)-5,10-methylene-5,6,7,8-tetrahydrofolate + glycine + H2O = (6S)-5,6,7,8-tetrahydrofolate + L-serine [RHEA:15481]
Member: methylenetetrahydrofolate reductase (NADH) (EC 1.5.1.54); methylenetetrahydrofolate reductase [NAD(P)H] (EC 1.5.1.20). Genes: LS72_003080 (A0A4U8UJH1)
  (6S)-5-methyl-5,6,7,8-tetrahydrofolate + NAD(+) = (6R)-5,10-methylene-5,6,7,8-tetrahydrofolate + NADH + H(+) [RHEA:19821]
Member: methylenetetrahydrofolate dehydrogenase (NADP(+)) (EC 1.5.1.5); methenyltetrahydrofolate cyclohydrolase (EC 3.5.4.9). Genes: folD (LS72_006290, A0A4U8UED9)
  (6R)-5,10-methylene-5,6,7,8-tetrahydrofolate + NADP(+) = (6R)-5,10-methenyltetrahydrofolate + NADPH [RHEA:22812]
  (6R)-5,10-methenyltetrahydrofolate + H2O = (6R)-10-formyltetrahydrofolate + H(+) [RHEA:23700]

Pathway: tetrahydrofolate interconversion (one-carbon metabolism) in Helicobacter apodemus.
